Lanosterol biosynthesis in Tuber magnatum

Class: Terpene metabolism. Proteins placed by automatic annotation (unreviewed entries).

Sub-pathway: lanosterol from farnesyl diphosphate
Step 1 of 3: squalene synthase (EC 2.5.1.21). Genes: C7212DRAFT_358081 (A0A317SM67)
  2 (2E,6E)-farnesyl diphosphate + NADPH + H(+) = squalene + 2 diphosphate + NADP(+) [RHEA:32295]
  2 (2E,6E)-farnesyl diphosphate + NADH + H(+) = squalene + 2 diphosphate + NAD(+) [RHEA:32299]
Step 2 of 3: squalene monooxygenase (EC 1.14.14.17). Genes: C7212DRAFT_275452 (A0A317SYW5)
  squalene + reduced [NADPH--hemoprotein reductase] + O2 = (S)-2,3-epoxysqualene + oxidized [NADPH--hemoprotein reductase] + H2O + H(+) [RHEA:25282]
